Fatty acid elongation - Microcebus murinus (gray mouse lemur)
KEGG pathway mmur00062
Organism: Microcebus murinus (gray mouse lemur) (Eukaryotes > Animals > Mammals > Primates)
The steps and any description are KEGG's general ones. This genome's genes are matched to them by orthology.
Class: Metabolism > Lipid metabolism

Fatty acid elongation in mitochondria (module M00085, complete in this genome)
(1) Acyl-CoA + Acetyl-CoA => 3-Oxoacyl-CoA. Acyl-CoA + Acetyl-CoA <=> CoA + 3-Oxoacyl-CoA (R00391, EC 2.3.1.16). Catalysed by acetyl-CoA acyltransferase 2: ACAA2 (105874245); acetyl-CoA acyltransferase: HADHB (105884366), 109731342.
(2) 3-Oxoacyl-CoA <=> (3S)-3-Hydroxyacyl-CoA. (3S)-3-Hydroxyacyl-CoA + NAD+ <=> 3-Oxoacyl-CoA + NADH + H+ (R01778, EC 1.1.1.211, 1.1.1.35). Catalysed by 3-hydroxyacyl-CoA dehydrogenase: HADH (105872330); enoyl-CoA hydratase / long-chain 3-hydroxyacyl-CoA dehydrogenase: HADHA (105884363).
(3) (3S)-3-Hydroxyacyl-CoA <=> trans-2,3-Dehydroacyl-CoA. (3S)-3-Hydroxyacyl-CoA <=> trans-2,3-Dehydroacyl-CoA + H2O (R02685, EC 4.2.1.17). Catalysed by enoyl-CoA hydratase: ECHS1 (105861490); enoyl-CoA hydratase / long-chain 3-hydroxyacyl-CoA dehydrogenase: HADHA.
(4) trans-2,3-Dehydroacyl-CoA => Acyl-CoA. Acyl-CoA + NADP+ <=> trans-2,3-Dehydroacyl-CoA + NADPH + H+ (R07162, EC 1.3.1.38). Catalysed by mitochondrial enoyl-[acyl-carrier protein] reductase / trans-2-enoyl-CoA reductase: MECR (105863490).
(5) From the substrate of step 1: Butanoyl-CoA + Acetyl-CoA => 3-Oxohexanoyl-CoA. Acetyl-CoA + Butanoyl-CoA <=> CoA + 3-Oxohexanoyl-CoA (R01177, EC 2.3.1.16). Catalysed by acetyl-CoA acyltransferase 2: ACAA2; acetyl-CoA acyltransferase: HADHB, 109731342.
(6) 3-Oxohexanoyl-CoA <=> (S)-Hydroxyhexanoyl-CoA. (S)-Hydroxyhexanoyl-CoA + NAD+ <=> 3-Oxohexanoyl-CoA + NADH + H+ (R04748, EC 1.1.1.211, 1.1.1.35). Catalysed by 3-hydroxyacyl-CoA dehydrogenase: HADH; enoyl-CoA hydratase / long-chain 3-hydroxyacyl-CoA dehydrogenase: HADHA.
(7) (S)-Hydroxyhexanoyl-CoA <=> trans-Hex-2-enoyl-CoA. (S)-Hydroxyhexanoyl-CoA <=> trans-Hex-2-enoyl-CoA + H2O (R04749, EC 4.2.1.17). Catalysed by enoyl-CoA hydratase: ECHS1; enoyl-CoA hydratase / long-chain 3-hydroxyacyl-CoA dehydrogenase: HADHA.
(8) trans-Hex-2-enoyl-CoA => Hexanoyl-CoA. trans-Hex-2-enoyl-CoA + NADPH + H+ <=> Hexanoyl-CoA + NADP+ (R06985, EC 1.3.1.38). Catalysed by mitochondrial enoyl-[acyl-carrier protein] reductase / trans-2-enoyl-CoA reductase: MECR.
(9) Hexanoyl-CoA + Acetyl-CoA => 3-Oxooctanoyl-CoA. Hexanoyl-CoA + Acetyl-CoA <=> CoA + 3-Oxooctanoyl-CoA (R04747, EC 2.3.1.16). Catalysed by acetyl-CoA acyltransferase 2: ACAA2; acetyl-CoA acyltransferase: HADHB, 109731342.
(10) 3-Oxooctanoyl-CoA <=> (S)-3-Hydroxyoctanoyl-CoA. (S)-3-Hydroxyoctanoyl-CoA + NAD+ <=> 3-Oxooctanoyl-CoA + NADH + H+ (R04745, EC 1.1.1.211, 1.1.1.35). Catalysed by 3-hydroxyacyl-CoA dehydrogenase: HADH; enoyl-CoA hydratase / long-chain 3-hydroxyacyl-CoA dehydrogenase: HADHA.
(11) (S)-3-Hydroxyoctanoyl-CoA <=> trans-Oct-2-enoyl-CoA. (S)-3-Hydroxyoctanoyl-CoA <=> trans-Oct-2-enoyl-CoA + H2O (R04746, EC 4.2.1.17). Catalysed by enoyl-CoA hydratase: ECHS1; enoyl-CoA hydratase / long-chain 3-hydroxyacyl-CoA dehydrogenase: HADHA.
(12) trans-Oct-2-enoyl-CoA => Octanoyl-CoA. Octanoyl-CoA + NADP+ <=> trans-Oct-2-enoyl-CoA + NADPH + H+ (R03776, EC 1.3.1.38). Catalysed by mitochondrial enoyl-[acyl-carrier protein] reductase / trans-2-enoyl-CoA reductase: MECR.
(13) Octanoyl-CoA + Acetyl-CoA => 3-Oxodecanoyl-CoA. Octanoyl-CoA + Acetyl-CoA <=> CoA + 3-Oxodecanoyl-CoA (R03778, EC 2.3.1.16). Catalysed by acetyl-CoA acyltransferase 2: ACAA2; acetyl-CoA acyltransferase: HADHB, 109731342.
(14) 3-Oxodecanoyl-CoA <=> (S)-Hydroxydecanoyl-CoA. (S)-Hydroxydecanoyl-CoA + NAD+ <=> 3-Oxodecanoyl-CoA + NADH + H+ (R04743, EC 1.1.1.211, 1.1.1.35). Catalysed by 3-hydroxyacyl-CoA dehydrogenase: HADH; enoyl-CoA hydratase / long-chain 3-hydroxyacyl-CoA dehydrogenase: HADHA.
(15) (S)-Hydroxydecanoyl-CoA <=> trans-Dec-2-enoyl-CoA. (S)-Hydroxydecanoyl-CoA <=> trans-Dec-2-enoyl-CoA + H2O (R04744, EC 4.2.1.17). Catalysed by enoyl-CoA hydratase: ECHS1; enoyl-CoA hydratase / long-chain 3-hydroxyacyl-CoA dehydrogenase: HADHA.
(16) trans-Dec-2-enoyl-CoA => Decanoyl-CoA. Decanoyl-CoA + NADP+ <=> trans-Dec-2-enoyl-CoA + NADPH + H+ (R04753, EC 1.3.1.38). Catalysed by mitochondrial enoyl-[acyl-carrier protein] reductase / trans-2-enoyl-CoA reductase: MECR.
(17) Decanoyl-CoA + Acetyl-CoA => 3-Oxododecanoyl-CoA. Decanoyl-CoA + Acetyl-CoA <=> CoA + 3-Oxododecanoyl-CoA (R04742, EC 2.3.1.16). Catalysed by acetyl-CoA acyltransferase 2: ACAA2; acetyl-CoA acyltransferase: HADHB, 109731342.
(18) 3-Oxododecanoyl-CoA <=> (S)-3-Hydroxydodecanoyl-CoA. (S)-3-Hydroxydodecanoyl-CoA + NAD+ <=> 3-Oxododecanoyl-CoA + NADH + H+ (R04741, EC 1.1.1.211, 1.1.1.35). Catalysed by 3-hydroxyacyl-CoA dehydrogenase: HADH; enoyl-CoA hydratase / long-chain 3-hydroxyacyl-CoA dehydrogenase: HADHA.
(19) (S)-3-Hydroxydodecanoyl-CoA <=> 2-trans-Dodecenoyl-CoA. (S)-3-Hydroxydodecanoyl-CoA <=> 2-trans-Dodecenoyl-CoA + H2O (R04170, EC 4.2.1.17). Catalysed by enoyl-CoA hydratase: ECHS1; enoyl-CoA hydratase / long-chain 3-hydroxyacyl-CoA dehydrogenase: HADHA.
(20) 2-trans-Dodecenoyl-CoA => Lauroyl-CoA. Lauroyl-CoA + NADP+ <=> 2-trans-Dodecenoyl-CoA + NADPH + H+ (R03856, EC 1.3.1.38). Catalysed by mitochondrial enoyl-[acyl-carrier protein] reductase / trans-2-enoyl-CoA reductase: MECR.
(21) Lauroyl-CoA + Acetyl-CoA => 3-Oxotetradecanoyl-CoA. Lauroyl-CoA + Acetyl-CoA <=> CoA + 3-Oxotetradecanoyl-CoA (R03858, EC 2.3.1.16). Catalysed by acetyl-CoA acyltransferase 2: ACAA2; acetyl-CoA acyltransferase: HADHB, 109731342.
(22) 3-Oxotetradecanoyl-CoA <=> (S)-3-Hydroxytetradecanoyl-CoA. (S)-3-Hydroxytetradecanoyl-CoA + NAD+ <=> 3-Oxotetradecanoyl-CoA + NADH (R04739, EC 1.1.1.211, 1.1.1.35). Catalysed by 3-hydroxyacyl-CoA dehydrogenase: HADH; enoyl-CoA hydratase / long-chain 3-hydroxyacyl-CoA dehydrogenase: HADHA.
(23) (S)-3-Hydroxytetradecanoyl-CoA <=> trans-Tetradec-2-enoyl-CoA. (S)-3-Hydroxytetradecanoyl-CoA <=> trans-Tetradec-2-enoyl-CoA + H2O (R04740, EC 4.2.1.17). Catalysed by enoyl-CoA hydratase: ECHS1; enoyl-CoA hydratase / long-chain 3-hydroxyacyl-CoA dehydrogenase: HADHA.
(24) trans-Tetradec-2-enoyl-CoA => Tetradecanoyl-CoA. Tetradecanoyl-CoA + NADP+ <=> trans-Tetradec-2-enoyl-CoA + NADPH + H+ (R03989, EC 1.3.1.38). Catalysed by mitochondrial enoyl-[acyl-carrier protein] reductase / trans-2-enoyl-CoA reductase: MECR.
(25) Tetradecanoyl-CoA + Acetyl-CoA => 3-Oxopalmitoyl-CoA. Tetradecanoyl-CoA + Acetyl-CoA <=> CoA + 3-Oxopalmitoyl-CoA (R03991, EC 2.3.1.16). Catalysed by acetyl-CoA acyltransferase 2: ACAA2; acetyl-CoA acyltransferase: HADHB, 109731342.
(26) 3-Oxopalmitoyl-CoA <=> (S)-3-Hydroxyhexadecanoyl-CoA. (S)-3-Hydroxyhexadecanoyl-CoA + NAD+ <=> 3-Oxopalmitoyl-CoA + NADH + H+ (R04737, EC 1.1.1.211, 1.1.1.35). Catalysed by 3-hydroxyacyl-CoA dehydrogenase: HADH; enoyl-CoA hydratase / long-chain 3-hydroxyacyl-CoA dehydrogenase: HADHA.
(27) (S)-3-Hydroxyhexadecanoyl-CoA <=> trans-Hexadec-2-enoyl-CoA. (S)-3-Hydroxyhexadecanoyl-CoA <=> trans-Hexadec-2-enoyl-CoA + H2O (R04738, EC 4.2.1.17). Catalysed by enoyl-CoA hydratase: ECHS1; enoyl-CoA hydratase / long-chain 3-hydroxyacyl-CoA dehydrogenase: HADHA.
(28) trans-Hexadec-2-enoyl-CoA => Palmitoyl-CoA. Palmitoyl-CoA + NADP+ <=> trans-Hexadec-2-enoyl-CoA + NADPH + H+ (R01278, EC 1.3.1.38). Catalysed by mitochondrial enoyl-[acyl-carrier protein] reductase / trans-2-enoyl-CoA reductase: MECR.

Further reactions
- Palmitoyl-CoA => Hexadecanoic acid. Palmitoyl-CoA + H2O <=> CoA + Hexadecanoic acid (R01274, EC 3.1.2.2, 3.1.2.22). Catalysed by acyl-coenzyme A thioesterase 1/2/4: 105858350; palmitoyl-protein thioesterase: PPT1 (105855066), PPT2 (105858146); acyl-coenzyme A thioesterase 7: ACOT7 (105886115).
- Malonyl-CoA + Very-long-chain acyl-CoA => Very-long-chain 3-oxoacyl-CoA. Very-long-chain acyl-CoA + Malonyl-CoA <=> Very-long-chain 3-oxoacyl-CoA + CO2 + CoA (R10825, EC 2.3.1.199). Catalysed by elongation of very long chain fatty acids protein 6: ELOVL6 (105872303); elongation of very long chain fatty acids protein 2: ELOVL2 (105865215); elongation of very long chain fatty acids protein 5: ELOVL5 (105880018); elongation of very long chain fatty acids protein 1: ELOVL1 (105877420); elongation of very long chain fatty acids protein 3: ELOVL3 (105874147); elongation of very long chain fatty acids protein 4: ELOVL4 (105873835); elongation of very long chain fatty acids protein 7: ELOVL7 (105877264).
- Very-long-chain 3-oxoacyl-CoA => Very-long-chain (3R)-3-hydroxyacyl-CoA. Very-long-chain (3R)-3-hydroxyacyl-CoA + NADP+ <=> Very-long-chain 3-oxoacyl-CoA + NADPH + H+ (R10826, EC 1.1.1.330). Catalysed by 17beta-estradiol 17-dehydrogenase / very-long-chain 3-oxoacyl-CoA reductase: HSD17B12 (105885553).
- Very-long-chain (3R)-3-hydroxyacyl-CoA => Very-long-chain trans-2,3-dehydroacyl-CoA. Very-long-chain (3R)-3-hydroxyacyl-CoA <=> Very-long-chain trans-2,3-dehydroacyl-CoA + H2O (R10827, EC 4.2.1.134). Catalysed by very-long-chain (3R)-3-hydroxyacyl-CoA dehydratase: HACD1 (105862394), HACD3 (105868108), 105869754, HACD4 (105874187), HACD2 (105879867).
- Very-long-chain trans-2,3-dehydroacyl-CoA => Long-chain acyl-CoA. Very-long-chain acyl-CoA + NADP+ <=> Very-long-chain trans-2,3-dehydroacyl-CoA + NADPH + H+ (R10828, EC 1.3.1.93). Catalysed by very-long-chain enoyl-CoA reductase: TECR (105867918).
- Long-chain acyl-CoA => Long-chain fatty acid. Long-chain acyl-CoA + H2O <=> Long-chain fatty acid + CoA (R09450, EC 3.1.2.2). Catalysed by acyl-coenzyme A thioesterase 1/2/4: 105858350; acyl-coenzyme A thioesterase THEM4: THEM4 (105873055); acyl-coenzyme A thioesterase 7: ACOT7; acyl-coenzyme A thioesterase THEM5: THEM5 (105873053), 105874499; acyl-coenzyme A thioesterase MBLAC2: MBLAC2 (105880443).

Modules complete in this genome
- Fatty acid elongation in endoplasmic reticulum (M00415)
- Fatty acid elongation in mitochondria (M00085)
